MapMan bin: Protein translocation > peroxisome > importomer translocation system > cargo-receptor system
Species: Setaria italica
Database: MapMan bin assignment (PLAZA 5.0)
Identifier: 23.4.1.1
Parent bin: Protein translocation > peroxisome > importomer translocation system
Child terms with annotated genes: Protein translocation > peroxisome > importomer translocation system > cargo-receptor system > component Pex5 (1)

Protein translocation > peroxisome > importomer translocation system > cargo-receptor system > component Pex5 (1):
Seita.6G199400
